RNA processing > organelle machinery > RNA modification > C-to-U RNA editing > PPR-type RNA editing factor activities > RNA editing factor (REME1)
Vaccinium macrocarpon, MapMan bin assignment (PLAZA 5.0)

Identifier: 16.11.3.3.4.23
Parent bin: RNA processing > organelle machinery > RNA modification > C-to-U RNA editing > PPR-type RNA editing factor activities

Genes assigned to this bin (1):
- vmacro02682
